Oxidative phosphorylation in Alsobacter soli

Class: Energy metabolism. Proteins placed by automatic annotation (unreviewed entries).

Member: cytochrome-c oxidase (EC 7.1.1.9). Genes: ctaD (SLNSH_23105, A0A2T1HLU3), ctaD (SLNSH_12865, A0A2T1HSP2), ccoN (SLNSH_06360, A0A2T1HWC5), ctaD (SLNSH_04175, A0A2T1HXT5), ccoN (SLNSH_00320, A0A2T1HZ59), ctaD (SLNSH_01305, A0A2T1HZD8)
  4 Fe(II)-[cytochrome c] + O2 + 8 H(+)(in) = 4 Fe(III)-[cytochrome c] + 2 H2O + 4 H(+)(out) [RHEA:11436]
Other members. Genes: ccoP (SLNSH_06345, A0A2T1HWL9), ccoP (SLNSH_00305, A0A2T1HZ15)
